Clusters of the STRING functional association network
Organism: Acinetobacter haemolyticus

Heme biosynthetic process: gltX, APR69265.1, cysG, hemE, hemL, hemB, hemJ, hemA, hemH, APR71552.1, hemC
Porphyrin biosynthesis: cysG, hemL, hemB, APR71552.1, hemC
Mixed, incl. Type II protein secretion system complex, and Regulation of response to oxidative stress: APR72013.1, APR71547.1, APR71548.1, APR72014.1, APR71549.1, APR72015.1, APR71550.1, APR71551.1, yehT, APR71555.1, APR71557.1
Mixed, incl. Regulation of response to oxidative stress, and Acyl-CoA thioester hydrolase YbgC/YbaW family: APR72015.1, APR71550.1, APR71551.1, yehT, APR71555.1, APR71557.1
Mixed, incl. NolW-like, and Structural constituent of chromatin: APR72013.1, APR71547.1, APR71548.1, APR72014.1, APR71549.1
Bacterioferritin, and Uracil catabolic process: bfr, bfd, yabJ, APR70330.1, bfr-2
Mixed, incl. Phospholipid transport, and Anti-sigma factor antagonist activity: APR68988.1, APR68989.1, APR68990.1, APR68991.1, APR68992.1, APR69270.1, ttg2B, APR69272.1, APR71874.1, APR71875.1, rrf, gigA, gigB, APR71179.1, APR71180.1, APR71639.1
Phospholipid transport, and Anti-sigma factor antagonist activity: APR68991.1, APR69270.1, ttg2B, APR69272.1, APR71874.1, APR71875.1, rrf, gigA, gigB, APR71179.1, APR71180.1
Mixed, incl. PPM-type phosphatase-like domain, and Transcription coregulator activity: APR68991.1, rrf, gigA, gigB, APR71179.1
Phospholipid transport: APR69270.1, ttg2B, APR69272.1, APR71874.1, APR71875.1
Mixed, incl. Subtilase family, and ATPase, AAA-type, conserved site: APR68988.1, APR68989.1, APR68990.1, APR68992.1, APR71639.1
Mixed, incl. Glycerophospholipid metabolism, and Response to hypoxia: APR68997.1, psd, APR69382.1, APR69383.1, APR71932.1, AHTJS_08360, APR71934.1, APR70397.1, APR70398.1, APR70399.1, APR70400.1, APR70401.1, yqiJ_2, APR71358.1, pssA, rlmJ, APR71361.1, APR71362.1, APR72009.1
Glycerophospholipid metabolism, and Peptidase C39 family: APR68997.1, psd, APR69382.1, APR69383.1, APR71932.1, APR71934.1, APR70397.1, APR70398.1, APR70399.1, APR70400.1, APR70401.1, yqiJ_2, pssA, APR72009.1
CDP-alcohol phosphatidyltransferase, and Phospholipid metabolism: APR68997.1, psd, APR71934.1, APR70398.1, pssA, APR72009.1
Mixed, incl. Peptidase C39 family, and Carbohydrate kinase PfkB: APR70397.1, APR70399.1, APR70400.1, APR70401.1, yqiJ_2
Mostly uncharacterized, incl. Hemerythrin-like, and Protein kinase domain: APR69381.1, APR69879.1, APR69880.1, APR69881.1, APR69882.1, APR69883.1, APR69884.1, APR69885.1, APR70824.1, APR70826.1, APR70827.1, rsmD, APR70990.1, APR70991.1, APR70992.1, APR70993.1, APR70994.1, actP, yjcH, APR71678.1
Mixed, incl. Protein kinase domain, and Domain of unknown function DUF4062: APR69879.1, APR69880.1, APR69881.1, APR69882.1, APR69883.1, APR69884.1, APR69885.1
Mixed, incl. Hemerythrin-like, and Glutamine amidotransferase domain: APR69381.1, APR70990.1, APR70991.1, APR70992.1, APR70993.1, APR70994.1
Mixed, incl. Thioredoxin-like superfamily, and Oxidoreductase activity, acting on single donors with incorporation of molecular oxygen: APR69033.1, APR69034.1, APR69035.1, APR69036.1, APR69037.1, APR69039.1, APR69040.1, APR69054.1, gshB, APR71889.1, APR69975.1, APR70234.1, grxD, APR70480.1, APR70501.1, msrB, gstB, rlmH, APR70816.1, APR70967.1, APR70968.1, APR70969.1, APR70970.1, APR70971.1, APR70972.1, APR71203.1, APR71204.1, APR71989.1, yfcG_1, APR71206.1, AHTJS_13690, msrA, yfcG_2, APR71592.1, APR72022.1, APR71593.1, bsaA_1, APR72027.1, APR71713.1, APR71714.1, APR71715.1, APR71719.1, APR71728.1, APR71729.1, APR71730.1, APR71731.1
Mixed, incl. Thioredoxin-like superfamily, and Oxidoreductase activity, acting on a sulfur group of donors, disulfide as acceptor: APR69033.1, APR69034.1, APR69035.1, APR69036.1, APR69037.1, APR69039.1, APR69040.1, APR69054.1, gshB, APR70234.1, grxD, APR70480.1, APR70501.1, msrB, gstB, APR70967.1, APR70968.1, APR70969.1, APR70970.1, APR70971.1, APR70972.1, APR71203.1, APR71204.1, APR71989.1, yfcG_1, APR71206.1, AHTJS_13690, msrA, yfcG_2, APR71592.1, APR72022.1, APR71593.1, bsaA_1, APR72027.1, APR71728.1, APR71729.1, APR71730.1, APR71731.1
Mixed, incl. Glutathione metabolism, and AAA domain: APR69040.1, APR69054.1, gshB, APR70234.1, grxD, APR70480.1, APR70501.1, gstB, APR70967.1, APR70968.1, APR70969.1, APR70970.1, APR70971.1, APR70972.1, APR71203.1, APR71204.1, APR71989.1, yfcG_1, APR71206.1, AHTJS_13690, yfcG_2, bsaA_1, APR72027.1, APR71728.1, APR71729.1, APR71730.1, APR71731.1
Mixed, incl. Glutathione metabolism, and AAA domain: APR69040.1, APR69054.1, gshB, APR70234.1, grxD, APR70480.1, APR70501.1, gstB, APR70967.1, APR70968.1, APR70969.1, APR70970.1, APR70971.1, APR70972.1, AHTJS_13690, yfcG_2, bsaA_1, APR72027.1, APR71728.1, APR71729.1, APR71730.1, APR71731.1
Glutathione metabolism, and Acyl-coenzyme A thioesterase 13: APR69040.1, APR69054.1, gshB, APR70234.1, APR70480.1, APR70501.1, gstB, APR70967.1, APR70968.1, APR70969.1, APR70970.1, APR70971.1, APR70972.1, AHTJS_13690, yfcG_2, bsaA_1, APR72027.1
RNA phosphodiester bond hydrolysis, exonucleolytic, and NUDIX domain: APR69269.1, rnr, rnd, nnrD, APR70549.1, rph
Glutathione metabolism: APR69040.1, APR69054.1, gshB, APR70234.1, APR70480.1, APR70501.1, gstB, APR70969.1, AHTJS_13690, yfcG_2, bsaA_1, APR72027.1
Glutathione transferase family: APR69040.1, gstB, AHTJS_13690, yfcG_2, APR72027.1
Glutathione peroxidase, and Glutathione biosynthesis: APR69054.1, gshB, APR70234.1, APR70501.1, bsaA_1
Mixed, incl. Acyl-coenzyme A thioesterase 13, and Protein of unknown function DUF6670: APR70967.1, APR70968.1, APR70970.1, APR70971.1, APR70972.1
Mixed, incl. AAA domain, and BolA protein: grxD, APR71728.1, APR71729.1, APR71730.1, APR71731.1
Mixed, incl. Lipid phosphatase activity, and Papain-like cysteine peptidase superfamily: APR71203.1, APR71204.1, APR71989.1, yfcG_1, APR71206.1
Mixed, incl. Thioredoxin, conserved site, and Oxidoreductase activity, acting on a sulfur group of donors, disulfide as acceptor: APR69033.1, APR69034.1, APR69035.1, APR69036.1, APR69037.1, APR69039.1, msrB, msrA, APR71592.1, APR72022.1, APR71593.1
Mixed, incl. Nucleoside transport, and Disulphide bond corrector protein DsbC: APR69033.1, APR69034.1, APR69035.1, APR69036.1, APR69037.1, APR69039.1
Oxidoreductase activity, acting on a sulfur group of donors, disulfide as acceptor, and Thioredoxin, conserved site: msrB, msrA, APR71592.1, APR72022.1, APR71593.1
Mixed, incl. Pirin, and Ferrous iron binding: APR71889.1, APR69975.1, rlmH, APR70816.1, APR71713.1, APR71714.1, APR71715.1, APR71719.1
Mixed, incl. tRNA-dihydrouridine synthase, and Integrase, catalytic core: APR69816.1, APR69817.1, APR69818.1, APR69819.1, APR69820.1, dusB, APR70353.1, AHTJS_09990, APR70675.1, APR70676.1, APR70677.1, APR70678.1, APR70679.1, prmA, APR70680.1, fis, AHTJS_10700, APR71982.1, ypjD, dusC, APR71289.1, dusA, APR71291.1
Mixed, incl. tRNA-dihydrouridine synthase, and Serine hydrolase: APR69816.1, APR69817.1, APR69818.1, APR69819.1, APR69820.1, dusB, fis, APR71982.1, ypjD, dusC
Mixed, incl. Molybdate/tungstate binding, C-terminal, and HAD-superfamily hydrolase, subfamily IB, SerB1-like: APR69816.1, APR69817.1, APR69818.1, APR69819.1, APR69820.1
Mixed, incl. RHS protein, and Organic cation transport: AHTJS_09990, APR70675.1, APR70676.1, APR70677.1, APR70678.1, AHTJS_10700
Mixed, incl. Sulfur metabolism, and Glutathione metabolism: APR69008.1, gshA, APR69090.1, APR69091.1, APR69158.1, APR69500.1, APR69501.1, APR69502.1, APR69539.1, cysH, cysA, cysW, cysT, APR69787.1, APR69788.1, mltG, APR71898.1, cysD, cysN, APR69830.1, cysS, APR70077.1, hslR, APR70105.1, cysQ, APR70107.1, APR70108.1, APR70109.1, APR70164.1, APR70165.1, APR70166.1, sstT, APR70168.1, bigR, APR70478.1, trmJ, cysE, APR70508.1, APR70509.1, APR71964.1, APR70764.1, APR71965.1, yddE, APR71304.1, APR71377.1, pepA, APR72021.1, cysK, APR71669.1, APR72025.1, mltB_1
Mixed, incl. Sulfur metabolism, and Glutathione metabolism: APR69008.1, gshA, APR69158.1, APR69500.1, APR69501.1, APR69502.1, APR69539.1, cysH, cysA, cysW, cysT, APR69787.1, APR69788.1, mltG, APR71898.1, cysD, cysN, APR69830.1, cysS, APR70077.1, APR70478.1, trmJ, cysE, APR70508.1, APR70509.1, APR71964.1, APR70764.1, APR71965.1, yddE, APR71377.1, pepA, APR72021.1, cysK, APR71669.1, APR72025.1, mltB_1
